Organism: Capsicum annuum
Source: MapMan bin assignment (PLAZA 5.0)

Genes assigned to this bin (1):
- CAN.G774.32

MapMan bin: Coenzyme metabolism > FMN/FAD biosynthesis > pyrimidine phosphatase (PyrP)
Identifier: 7.10.6
Parent bin: Coenzyme metabolism > FMN/FAD biosynthesis
